UMP biosynthesis via salvage pathway in Mucor lusitanicus CBS 277.49

Class: Pyrimidine metabolism. Proteins placed by automatic annotation (unreviewed entries).

Sub-pathway: UMP from uridine
Step 1 of 1: uridine/cytidine kinase (EC 2.7.1.48). Genes: MUCCIDRAFT_105638 (A0A168Q4A2)
  uridine + ATP = UMP + ADP + H(+) [RHEA:16825]
  cytidine + ATP = CMP + ADP + H(+) [RHEA:24674]

Not placed at a step:
Other members. Genes: MUCCIDRAFT_156534 (A0A168KJ84)
